MapMan bin: Secondary metabolism > terpenoids > isoprenyl diphosphate biosynthesis > geranyl diphosphate synthase complex > catalytic subunit LSU/IDS11
Species: Lotus japonicus
Database: MapMan bin assignment (MapMan store resource 543)
Identifier: 9.1.3.1.1
Parent bin: Secondary metabolism > terpenoids > isoprenyl diphosphate biosynthesis > geranyl diphosphate synthase complex

Genes assigned to this bin (2):
- lotjagi2g1v0394000
- lotjagi4g1v0115200
